Xylan degradation in Catellatospora chokoriensis

Class: Glycan degradation. Proteins placed by automatic annotation (unreviewed entries).

Other members. Genes: Cch02nite_67050 (A0A8J3JY83)
